D-erythroascorbate biosynthesis in Fusarium coffeatum

Class: Cofactor biosynthesis. Proteins placed by automatic annotation (unreviewed entries).

Sub-pathway: dehydro-D-arabinono-1,4-lactone from D-arabinose
Step 2 of 2: D-arabinono-1,4-lactone oxidase (EC 1.1.3.37). Genes: FIESC28_06969 (A0A366RGZ7)
  D-arabinono-1,4-lactone + O2 = dehydro-D-arabinono-1,4-lactone + H2O2 + H(+) [RHEA:23756]

Not placed at a step:
Other members. Genes: FIESC28_10272 (A0A366QU26)
